Glycolysis/gluconeogenesis in Leptotrichia goodfellowii F0264
Subsystem of AGORA2 Leptotrichia goodfellowii F0264, a genome-scale metabolic model of Leptotrichia goodfellowii F0264, version 2.01. It holds 30 reactions and 26 genes.
Reactions are grouped by the subsystem they have in other AGORA2 strains.

1. 6-phospho-beta-glucosidase (6PHBG), EC 3.2.1.86
   H2O + Salicin 6-phosphate → 2-(Hydroxymethyl)phenol + D-Glucose 6-phosphate  (cytoplasm)
   Genes: HMPREF0554_RS09180 or HMPREF0554_RS09190
   MetaNetX MNXR68225

2. alpha-D-Glucose 6-phosphate ketol-isomerase (G6PI), EC 5.3.1.9
   D-Glucose 6-phosphate ⇌ beta-D-glucose 6-phosphate  (cytoplasm)
   Genes: HMPREF0554_RS08450
   MetaNetX MNXR69084

3. beta-D-Glucose 6-phosphate ketol-isomerase (G6PI3), EC 5.3.1.9
   beta-D-glucose 6-phosphate ⇌ D-Fructose 6-phosphate  (cytoplasm)
   Genes: HMPREF0554_RS08450
   MetaNetX MNXR82946

4. Phosphofructokinase (PFK), EC 2.7.1.11
   ATP + D-Fructose 6-phosphate → ADP + D-Fructose 1,6-bisphosphate + H+  (cytoplasm)
   Genes: HMPREF0554_RS00045
   MetaNetX MNXR102507

5. Fructose-Bisphosphate Aldolase (FBA), EC 4.1.2.13
   D-Fructose 1,6-bisphosphate ⇌ Dihydroxyacetone phosphate + Glyceraldehyde 3-phosphate  (cytoplasm)
   Genes: HMPREF0554_RS01400 or HMPREF0554_RS05980
   Rhea 14732; KEGG R01068; MetaNetX MNXR99459

6. Triose-Phosphate Isomerase (TPI), EC 5.3.1.1
   Dihydroxyacetone phosphate ⇌ Glyceraldehyde 3-phosphate  (cytoplasm)
   Genes: HMPREF0554_RS00250 or HMPREF0554_RS05985
   KEGG R01015; MetaNetX MNXR104918

7. glyceraldehyde-3-phosphate dehydrogenase (NADP+) irreversible (D_GLY3PRi)
   Glyceraldehyde 3-phosphate + H2O + NADP+ → 3-Phospho-D-glycerate + 2 H+ + NADPH  (cytoplasm)
   Genes: HMPREF0554_RS06195

8. Phosphoglycerate Kinase (PGK), EC 2.7.2.3
   3-Phospho-D-glycerate + ATP ⇌ 3-Phospho-D-glyceroyl phosphate + ADP  (cytoplasm)
   Genes: HMPREF0554_RS08505
   Rhea 14804; KEGG R01512; MetaNetX MNXR102538

9. Glyceraldehyde-3-Phosphate Dehydrogenase (GAPD), EC 1.2.1.12, 1.2.1.59
   Glyceraldehyde 3-phosphate + NAD+ + phosphate ⇌ 3-Phospho-D-glyceroyl phosphate + H+ + NADH  (cytoplasm)
   Genes: HMPREF0554_RS10800
   Rhea 10303; KEGG R01061; MetaNetX MNXR100040

10. Phosphoglycerate Mutase (PGM), EC 5.4.2.1, 5.4.2.11, 5.4.2.12
   D-Glycerate 2-phosphate ⇌ 3-Phospho-D-glycerate  (cytoplasm)
   Genes: HMPREF0554_RS05135 or HMPREF0554_RS03475
   Rhea 15904; KEGG R01518; MetaNetX MNXR102547

11. Glucose-6-Phosphate Isomerase (PGI), EC 5.3.1.9
   D-Glucose 6-phosphate ⇌ D-Fructose 6-phosphate  (cytoplasm)
   Genes: HMPREF0554_RS08450
   MetaNetX MNXR102535

12. phosphoglucomutase (PGMT2), EC 5.4.2.2
   beta D-Glucose 1-phosphate ⇌ beta-D-glucose 6-phosphate  (cytoplasm)
   Genes: HMPREF0554_RS11125
   MetaNetX MNXR6562

13. Phosphoglucomutase (PGMT), EC 5.4.2.2, 5.4.2.5, 5.4.2.8
   D-Glucose 1-phosphate ⇌ D-Glucose 6-phosphate  (cytoplasm)
   KEGG R08639; MetaNetX MNXR102548

14. Salicin 6 phosphate glucohydrolase (6PHBG2), EC 3.2.1.86
   H2O + Salicin 6-phosphate → 2-(Hydroxymethyl)phenol + beta-D-glucose 6-phosphate  (cytoplasm)
   Genes: HMPREF0554_RS09190 or HMPREF0554_RS09180
   MetaNetX MNXR54928

15. Arbutin 6-phosphate glucohydrolase (AB6PGH), EC 3.2.1.86
   Arbutin 6-phosphate + H2O → D-Glucose 6-phosphate + Hydroquinone  (cytoplasm)
   Genes: HMPREF0554_RS09180 or HMPREF0554_RS09190
   MetaNetX MNXR80352

16. Arbutin 6-phosphate glucohydrolase (AB6PGH2), EC 3.2.1.86
   Arbutin 6-phosphate + H2O → beta-D-glucose 6-phosphate + Hydroquinone  (cytoplasm)
   Genes: HMPREF0554_RS09180 or HMPREF0554_RS09190
   MetaNetX MNXR79708

17. Acetyl Coenzyme A Synthetase (ACS), EC 6.2.1.1
   Acetate + ATP + CoA → Acetyl-CoA + AMP + Diphosphate  (cytoplasm)
   Rhea 23179; KEGG R00235; MetaNetX MNXR95413

18. pyruvate dehydrogenase (dihydrolipoamide) reversible (PDHbr), EC 2.3.1.12
   S-Acetyldihydrolipoamide + CoA ⇌ Acetyl-CoA + dihydrolipoamide  (cytoplasm)
   Genes: HMPREF0554_RS04260
   MetaNetX MNXR55828

19. pyruvate dehydrogenase (dihydrolipoamide dehydrogenase) (PDHc), EC 1.8.1.4
   dihydrolipoamide + NAD+ → H+ + lipoamide + NADH  (cytoplasm)
   Genes: HMPREF0554_RS04255 or HMPREF0554_RS06005
   MetaNetX MNXR55548

20. alcohol dehydrogenase (ethanol) (ALCD2x), EC 1.1.1.1, 1.1.1.71
   Ethanol + NAD+ ⇌ Acetaldehyde + H+ + NADH  (cytoplasm)
   Genes: HMPREF0554_RS03425 or HMPREF0554_RS02645
   Rhea 25293; KEGG R00754; MetaNetX MNXR95725

21. 6-phospho-beta-glucosidase (BGLA1), EC 3.2.1.86
   6-Phospho-beta-D-glucosyl-(1,4)-D-glucose + H2O → D-Glucose 6-phosphate + D-glucose  (cytoplasm)
   Genes: HMPREF0554_RS09190 or HMPREF0554_RS09180
   MetaNetX MNXR93692

22. aldose 1-epimerase (glucose), reversible (GALM1r), EC 5.1.3.3
   beta D-glucose ⇌ D-glucose  (cytoplasm)
   Genes: HMPREF0554_RS00280
   MetaNetX MNXR93728

23. Hexokinase (D-Glucose:ATP) (HEX1), EC 2.7.1.1, 2.7.1.2
   ATP + D-glucose → ADP + D-Glucose 6-phosphate + H+  (cytoplasm)
   Genes: HMPREF0554_RS06100
   Rhea 17828; KEGG R00299; MetaNetX MNXR100612

24. Enolase (ENO), EC 4.2.1.11
   D-Glycerate 2-phosphate ⇌ H2O + Phosphoenolpyruvate  (cytoplasm)
   Genes: HMPREF0554_RS10560
   Rhea 10167; KEGG R00658; MetaNetX MNXR97932

25. Pyruvate Kinase (PYK), EC 2.7.1.40
   ADP + H+ + Phosphoenolpyruvate → ATP + Pyruvate  (cytoplasm)
   Genes: HMPREF0554_RS00040
   Rhea 18160; KEGG R00200; MetaNetX MNXR103371

26. L-Lactate Dehydrogenase (LDH_L), EC 1.1.1.27
   L-lactate + NAD+ ⇌ H+ + NADH + Pyruvate  (cytoplasm)
   Rhea 23447; KEGG R00703; MetaNetX MNXR101040

27. fructose-1-phosphate kinase (FRUK), EC 2.7.1.56
   ATP + D-Fructose 1-phosphate → ADP + D-Fructose 1,6-bisphosphate + H+  (cytoplasm)
   Genes: HMPREF0554_RS00795 and HMPREF0554_RS03065
   MetaNetX MNXR2301

28. glucose-1-phosphate adenylyltransferase (GLGC), EC 2.7.7.27
   ATP + D-Glucose 1-phosphate + H+ → ADP alpha-D-glucoside(2-) + Diphosphate  (cytoplasm)
   Genes: unknown gene and HMPREF0554_RS02265
   MetaNetX MNXR33815

29. ATPD-glucose 6-phosphotransferase (HEXb), EC 2.7.1.1
   ATP + beta D-glucose → ADP + beta-D-glucose 6-phosphate + H+  (cytoplasm)
   Genes: HMPREF0554_RS06100
   MetaNetX MNXR5673

30. Phosphofructokinase (PFK_2), EC 2.7.1.11
   ATP + D-Tagatose 6-phosphate → ADP + H+ + D-Tagatose 1,6-biphosphate  (cytoplasm)
   Genes: (HMPREF0554_RS03065 and HMPREF0554_RS00795) or HMPREF0554_RS00045
   MetaNetX MNXR4173